Organism: Arabidopsis thaliana
Source: PlantRegMap

Targets with a motif in open or footprinted chromatin (630):
ABCG42, ABCG43, ABCI12, ACA1, ACLA-1, ACLA-3, ACO2, ADR1-L1, ALF5, ALG10, AMT1;1, AMT1;3, APRL5, ARA6, ARF1, ARFD1A, AT1G02040, AT1G02360, AT1G02405, AT1G02410, AT1G03106, AT1G03290, AT1G05450, AT1G05575, AT1G05700,
AT1G06135, AT1G07160, AT1G07170, AT1G10340, AT1G12030, AT1G12250, AT1G12760, AT1G12990, AT1G13000, AT1G13380, AT1G13550, AT1G14010, AT1G14820, AT1G15530, AT1G15790, AT1G15810, AT1G16100, AT1G16930, AT1G17850, AT1G17860, AT1G19380, AT1G19390, AT1G19430, AT1G21380, AT1G21670,
AT1G22330, AT1G22550, AT1G22570, AT1G23840, AT1G25390, AT1G26690, AT1G26773, AT1G28250, AT1G28990, AT1G29179, AT1G29290, AT1G30540, AT1G30550, AT1G30680, AT1G30720, AT1G31220, AT1G33250, AT1G33610, AT1G34050, AT1G34750, AT1G44030, AT1G44160, AT1G45015, AT1G48640, AT1G49032,
AT1G51823, AT1G51850, AT1G52200, AT1G53325, AT1G53330, AT1G53350, AT1G53625, AT1G53633, AT1G53635, AT1G55430, AT1G55440, AT1G55450, AT1G55460, AT1G55830, AT1G56540, AT1G57700, AT1G59740, AT1G59910, AT1G59960, AT1G59970, AT1G60380, AT1G61400, AT1G61460, AT1G61470, AT1G63230,
AT1G63350, AT1G63730, AT1G63740, AT1G63860, AT1G64380, AT1G65481, AT1G65483, AT1G65486, AT1G65720, AT1G65850, AT1G66090, AT1G66780, AT1G68470, AT1G68940, AT1G69450, AT1G69520, AT1G69900, AT1G69980, AT1G70810, AT1G71170, AT1G71200, AT1G72060, AT1G72200, AT1G72950, AT1G73740,
AT1G74790, AT1G76120, AT1G76330, AT1G76970, AT1G77122, AT1G78190, AT1G78830, AT1G80450, AT1G80520, AT2G01400, AT2G03810, AT2G04680, AT2G13665, AT2G16530, AT2G16595, AT2G17760, AT2G19060, AT2G20562, AT2G21550, AT2G21840, AT2G21850, AT2G22426, AT2G23200, AT2G23520, AT2G24130,
AT2G27590, AT2G28200, AT2G28270, AT2G28450, AT2G28460, AT2G28960, AT2G28970, AT2G29679, AT2G30180, AT2G30840, AT2G32030, AT2G32600, AT2G33847, AT2G33910, AT2G33950, AT2G34330, AT2G34350, AT2G36695, AT2G37820, AT2G39518, AT2G40113, AT2G41120, AT2G41640, AT2G41810, AT2G42060,
AT2G42350, AT2G44220, AT2G45500, AT2G45920, AT2G46915, AT2G47485, AT2G47630, AT3G01730, AT3G01740, AT3G01920, AT3G03000, AT3G04550, AT3G04721, AT3G04854, AT3G05390, AT3G05727, AT3G06142, AT3G06880, AT3G08610, AT3G09480, AT3G09490, AT3G09960, AT3G12020, AT3G12030, AT3G12040,
AT3G12650, AT3G12977, AT3G13175, AT3G13500, AT3G13525, AT3G14140, AT3G15357, AT3G18790, AT3G20380, AT3G20430, AT3G22060, AT3G23175, AT3G24518, AT3G25400, AT3G26440, AT3G26910, AT3G27150, AT3G27400, AT3G27416, AT3G27420, AT3G27845, AT3G28480, AT3G29034, AT3G43890, AT3G44400,
AT3G44718, AT3G45638, AT3G46480, AT3G46600, AT3G47090, AT3G47543, AT3G47550, AT3G47670, AT3G48070, AT3G48570, AT3G49400, AT3G49410, AT3G49540, AT3G50010, AT3G50190, AT3G50210, AT3G51330, AT3G51360, AT3G51440, AT3G52060, AT3G52070, AT3G52105, AT3G52710, AT3G55410, AT3G55840,
AT3G56410, AT3G57480, AT3G57640, AT3G57700, AT3G57760, AT3G58600, AT3G58610, AT3G59470, AT3G59695, AT3G59926, AT3G60180, AT3G60200, AT3G60286, AT3G60290, AT3G60520, AT3G62080, AT3G62120, AT3G62220, AT3G63050, AT3G63360, AT4G00955, AT4G02200, AT4G02540, AT4G03460, AT4G08360,
AT4G11630, AT4G12010, AT4G13130, AT4G13500, AT4G13860, AT4G15070, AT4G16162, AT4G16190, AT4G16563, AT4G17486, AT4G20770, AT4G22530, AT4G22850, AT4G22980, AT4G23515, AT4G23970, AT4G24290, AT4G26550, AT4G27480, AT4G27852, AT4G30150, AT4G31985, AT4G32360, AT4G32680, AT4G33040,
AT4G34180, AT4G36500, AT4G38820, AT5G01445, AT5G02370, AT5G04730, AT5G05230, AT5G05400, AT5G06190, AT5G07360, AT5G07620, AT5G07770, AT5G08310, AT5G08450, AT5G08460, AT5G09630, AT5G10820, AT5G10830, AT5G10880, AT5G11500, AT5G11620, AT5G11880, AT5G14020, AT5G14030, AT5G15870,
AT5G16170, AT5G16210, AT5G17820, AT5G18360, AT5G19230, AT5G20045, AT5G20660, AT5G22840, AT5G23027, AT5G23340, AT5G24040, AT5G25050, AT5G25440, AT5G25450, AT5G25920, AT5G28295, AT5G36925, AT5G36930, AT5G37210, AT5G38210, AT5G38610, AT5G39250, AT5G39770, AT5G39850, AT5G40540,
AT5G40860, AT5G41100, AT5G41170, AT5G42440, AT5G43960, AT5G44090, AT5G44585, AT5G44910, AT5G45000, AT5G45480, AT5G45490, AT5G46260, AT5G46510, AT5G46780, AT5G47980, AT5G48770, AT5G48780, AT5G51180, AT5G51380, AT5G51400, AT5G52530, AT5G52815, AT5G53030, AT5G53050, AT5G53940,
AT5G54860, AT5G55131, AT5G55600, AT5G55610, AT5G57040, AT5G57230, AT5G58720, AT5G59270, AT5G59500, AT5G59680, AT5G59700, AT5G59990, AT5G60760, AT5G61560, AT5G62150, AT5G62420, AT5G64540, AT5G66240, ATB' GAMMA, ATL15, ATMND1, ATSAC1B, ATSYTF, BAK1, BIA1,
BPEp, CAM2, Cand6, CARA, CAT2, CAT8, CBL7, CER2, CERK1, CHIA, CIPK13, CK1, ckl4, CML42, CNBT1, CNGC17, CNGC3, CNGC8, CNX5, COPT5, COX19-2, CPC, CPK6, CRK10, CRK11,
CRK26, CRK34, CSLB01, CYCD2;1, CYCT1;3, CYP704A2, CYP705A12, CYP705A22, CYP705A33, CYP705A5, CYP705A6, CYP705A8, CYP81D3, CYP81D7, CYT1, DAF1, DAR6, DFR, EDA11, EDA3, EDA8, EDE1, EMB1290, emb1513, EMB2024,
emb2739, EMB3127, EMB3137, EMB3144, EMB3147, ENGase85A, EP3, ERF53, EXO70C2, EXPA8, FBH1, FBW2, FCLY, FH19, FH8, FLA14, FRU, FUT10, G6PD4, GAD4, GCS1, GER1, GER2, GLB3, GLP5,
GLR2.1, GRP4, GSO1, GTR1, HAE, HAG2, HAOX1, HB24, HCEF1, HCF153, HEMG2, HLECRK, HVA22C, IDD12, IDL1, IGMT2, INT4, IOS1, IPK2a, ISU1, IWS1, KAC1, KAT3, KCS7, Kin3,
LACS4, LECRKA4.1, LHCB3, LIL3:1, LOL2, LOV1, LPA1, LUL3, LUL4, LUT2, LYK4, LYK5, MAP2A, MAPKKK14, MC2, MED6, MEE16, MEE39, MEK1, MIR157c, MKS1, MMD1, MOT1, MPK3, MRPL11,
MS2, mtHsc70-1, MVD1, NAC062, NAK, NCS1, NGA1, NHO1, NHX4, NiaP, NIP3;1, NIP5;1, NodGS, NOXY2, NPR4, NRPD2B, NUDX25, NUDX27, OASA2, OBE1, OCT2, OTP86, P4H5, PDE149, PDE337,
pEARLI4, PEP7, PHF1, PIP5K3, PIRL1, PLL2, PLL3, PME44, POLA2, PP2-A3, PP2-B5, PP2-B6, PPI2, pPLAIIIbeta, PRL, PROPEP3, PROT2, PSY1, PUP8, PYD2, RBL6, RGXT2, RHS19, RL5, RLP13,
RLP9, RPL12-C, RPM1, RTL1, RTL2, SAE2, SAG24, SCE1, SCL13, SCPL19, SCRL21, SDH2-3, SDR5, SIG2, sks4, SOG1, SPL1, SPPL4, SPT42, SRS2, STOP1, STT3A, SULTR1;1, SUMO3, SYP42,
TAS3, TOM22-V, TOP3A, TRM82, TT8, TTL3, TTL4, TUA4, U2.2, UBC33, UGT71D1, UGT72B3, UMAMIT37, UMAMIT45, UPS1, UPS5, UREG, UVR8, WAKL4, WAKL6, WAVH2, WRKY15, WRKY19, WRKY29, WRKY7,
WRKY9, XEG113, XT2, YSL8, ZIP2

Regulon: WRKY8 targets
Transcription factor gene: AT5G46350
